# Fatty acid biosynthesis - Vollenhovia emeryi
KEGG pathway vem00061
Organism: Vollenhovia emeryi (Eukaryotes > Animals > Insects > Hymenoptera)
The steps and any description are KEGG's general ones. This genome's genes are matched to them by orthology.
Class: Metabolism > Lipid metabolism

Fatty acid biosynthesis, elongation (module M00083, complete in this genome)
1. Acetyl-[acyl-carrier protein] + Malonyl-[acyl-carrier protein] => Acetoacetyl-[acp]. Acetyl-[acyl-carrier protein] + Malonyl-[acyl-carrier protein] <=> Acetoacetyl-[acp] + CO2 + Acyl-carrier protein (R04355, EC 2.3.1.179, 2.3.1.85). Catalysed by fatty acid synthase, animal type: FASN1 (105563525); 3-oxoacyl-[acyl-carrier-protein] synthase II: 105564863.
2. Acetoacetyl-[acp] <=> (3R)-3-Hydroxybutanoyl-[acyl-carrier protein]. (3R)-3-Hydroxybutanoyl-[acyl-carrier protein] + NADP+ <=> Acetoacetyl-[acp] + NADPH + H+ (R04533, EC 2.3.1.85). Catalysed by fatty acid synthase, animal type: FASN1.
3. (3R)-3-Hydroxybutanoyl-[acyl-carrier protein] <=> But-2-enoyl-[acyl-carrier protein]. (3R)-3-Hydroxybutanoyl-[acyl-carrier protein] <=> But-2-enoyl-[acyl-carrier protein] + H2O (R04428, EC 2.3.1.85). Catalysed by fatty acid synthase, animal type: FASN1.
4. But-2-enoyl-[acyl-carrier protein] <=> Butyryl-[acp]. Butyryl-[acp] + NADP+ <=> But-2-enoyl-[acyl-carrier protein] + NADPH + H+ (R04430, EC 2.3.1.85, 1.3.1.-). Catalysed by fatty acid synthase, animal type: FASN1; mitochondrial enoyl-[acyl-carrier protein] reductase / trans-2-enoyl-CoA reductase: 105566894.
5. Butyryl-[acp] + Malonyl-[acyl-carrier protein] => 3-Oxohexanoyl-[acp]. Butyryl-[acp] + Malonyl-[acyl-carrier protein] <=> 3-Oxohexanoyl-[acp] + CO2 + Acyl-carrier protein (R04952, EC 2.3.1.179, 2.3.1.85). Catalysed by fatty acid synthase, animal type: FASN1; 3-oxoacyl-[acyl-carrier-protein] synthase II: 105564863.
6. 3-Oxohexanoyl-[acp] <=> (3R)-3-Hydroxyhexanoyl-[acyl-carrier protein]. (3R)-3-Hydroxyhexanoyl-[acyl-carrier protein] + NADP+ <=> 3-Oxohexanoyl-[acp] + NADPH + H+ (R04953, EC 2.3.1.85). Catalysed by fatty acid synthase, animal type: FASN1.
7. (3R)-3-Hydroxyhexanoyl-[acyl-carrier protein] <=> trans-Hex-2-enoyl-[acp]. (3R)-3-Hydroxyhexanoyl-[acyl-carrier protein] <=> trans-Hex-2-enoyl-[acp] + H2O (R04954, EC 2.3.1.85). Catalysed by fatty acid synthase, animal type: FASN1.
8. trans-Hex-2-enoyl-[acp] <=> Hexanoyl-[acp]. Hexanoyl-[acp] + NADP+ <=> trans-Hex-2-enoyl-[acp] + NADPH + H+ (R04956, EC 2.3.1.85, 1.3.1.-). Catalysed by fatty acid synthase, animal type: FASN1; mitochondrial enoyl-[acyl-carrier protein] reductase / trans-2-enoyl-CoA reductase: 105566894.
9. Hexanoyl-[acp] + Malonyl-[acyl-carrier protein] => 3-Oxooctanoyl-[acp]. Hexanoyl-[acp] + Malonyl-[acyl-carrier protein] <=> 3-Oxooctanoyl-[acp] + CO2 + Acyl-carrier protein (R04957, EC 2.3.1.179, 2.3.1.85). Catalysed by fatty acid synthase, animal type: FASN1; 3-oxoacyl-[acyl-carrier-protein] synthase II: 105564863.
10. 3-Oxooctanoyl-[acp] <=> (3R)-3-Hydroxyoctanoyl-[acyl-carrier protein]. (3R)-3-Hydroxyoctanoyl-[acyl-carrier protein] + NADP+ <=> 3-Oxooctanoyl-[acp] + NADPH + H+ (R04536, EC 2.3.1.85). Catalysed by fatty acid synthase, animal type: FASN1.
11. (3R)-3-Hydroxyoctanoyl-[acyl-carrier protein] <=> trans-Oct-2-enoyl-[acp]. (3R)-3-Hydroxyoctanoyl-[acyl-carrier protein] <=> trans-Oct-2-enoyl-[acp] + H2O (R04537, EC 2.3.1.85). Catalysed by fatty acid synthase, animal type: FASN1.
12. trans-Oct-2-enoyl-[acp] <=> Octanoyl-[acp]. Octanoyl-[acp] + NADP+ <=> trans-Oct-2-enoyl-[acp] + NADPH + H+ (R04959, EC 2.3.1.85, 1.3.1.-). Catalysed by fatty acid synthase, animal type: FASN1; mitochondrial enoyl-[acyl-carrier protein] reductase / trans-2-enoyl-CoA reductase: 105566894.
13. Octanoyl-[acp] + Malonyl-[acyl-carrier protein] => 3-Oxodecanoyl-[acp]. Octanoyl-[acp] + Malonyl-[acyl-carrier protein] <=> 3-Oxodecanoyl-[acp] + CO2 + Acyl-carrier protein (R04960, EC 2.3.1.179, 2.3.1.85). Catalysed by fatty acid synthase, animal type: FASN1; 3-oxoacyl-[acyl-carrier-protein] synthase II: 105564863.
14. 3-Oxodecanoyl-[acp] <=> (3R)-3-Hydroxydecanoyl-[acyl-carrier protein]. (3R)-3-Hydroxydecanoyl-[acyl-carrier protein] + NADP+ <=> 3-Oxodecanoyl-[acp] + NADPH (R04534, EC 2.3.1.85). Catalysed by fatty acid synthase, animal type: FASN1.
15. (3R)-3-Hydroxydecanoyl-[acyl-carrier protein] <=> trans-Dec-2-enoyl-[acp]. (3R)-3-Hydroxydecanoyl-[acyl-carrier protein] <=> trans-Dec-2-enoyl-[acp] + H2O (R04535, EC 2.3.1.85). Catalysed by fatty acid synthase, animal type: FASN1.
16. trans-Dec-2-enoyl-[acp] <=> Decanoyl-[acp]. Decanoyl-[acp] + NADP+ <=> trans-Dec-2-enoyl-[acp] + NADPH + H+ (R04962, EC 2.3.1.85, 1.3.1.-). Catalysed by fatty acid synthase, animal type: FASN1; mitochondrial enoyl-[acyl-carrier protein] reductase / trans-2-enoyl-CoA reductase: 105566894.
17. Decanoyl-[acp] + Malonyl-[acyl-carrier protein] => 3-Oxododecanoyl-[acp]. Decanoyl-[acp] + Malonyl-[acyl-carrier protein] <=> 3-Oxododecanoyl-[acp] + CO2 + Acyl-carrier protein (R04963, EC 2.3.1.179, 2.3.1.85). Catalysed by fatty acid synthase, animal type: FASN1; 3-oxoacyl-[acyl-carrier-protein] synthase II: 105564863.
18. 3-Oxododecanoyl-[acp] <=> (3R)-3-Hydroxydodecanoyl-[acyl-carrier protein]. (3R)-3-Hydroxydodecanoyl-[acyl-carrier protein] + NADP+ <=> 3-Oxododecanoyl-[acp] + NADPH + H+ (R04964, EC 2.3.1.85). Catalysed by fatty acid synthase, animal type: FASN1.
19. (3R)-3-Hydroxydodecanoyl-[acyl-carrier protein] <=> trans-Dodec-2-enoyl-[acp]. (3R)-3-Hydroxydodecanoyl-[acyl-carrier protein] <=> trans-Dodec-2-enoyl-[acp] + H2O (R04965, EC 2.3.1.85). Catalysed by fatty acid synthase, animal type: FASN1.
20. trans-Dodec-2-enoyl-[acp] <=> Dodecanoyl-[acyl-carrier protein]. Dodecanoyl-[acyl-carrier protein] + NADP+ <=> trans-Dodec-2-enoyl-[acp] + NADPH + H+ (R04725, EC 2.3.1.85, 1.3.1.-). Catalysed by fatty acid synthase, animal type: FASN1; mitochondrial enoyl-[acyl-carrier protein] reductase / trans-2-enoyl-CoA reductase: 105566894.
21. Dodecanoyl-[acyl-carrier protein] + Malonyl-[acyl-carrier protein] => 3-Oxotetradecanoyl-[acp]. Dodecanoyl-[acyl-carrier protein] + Malonyl-[acyl-carrier protein] <=> 3-Oxotetradecanoyl-[acp] + CO2 + Acyl-carrier protein (R04726, EC 2.3.1.179, 2.3.1.85). Catalysed by fatty acid synthase, animal type: FASN1; 3-oxoacyl-[acyl-carrier-protein] synthase II: 105564863.
22. 3-Oxotetradecanoyl-[acp] <=> (3R)-3-Hydroxytetradecanoyl-[acyl-carrier protein]. (3R)-3-Hydroxytetradecanoyl-[acyl-carrier protein] + NADP+ <=> 3-Oxotetradecanoyl-[acp] + NADPH + H+ (R04566, EC 2.3.1.85). Catalysed by fatty acid synthase, animal type: FASN1.
23. (3R)-3-Hydroxytetradecanoyl-[acyl-carrier protein] <=> trans-Tetradec-2-enoyl-[acp]. (3R)-3-Hydroxytetradecanoyl-[acyl-carrier protein] <=> trans-Tetradec-2-enoyl-[acp] + H2O (R04568, EC 2.3.1.85). Catalysed by fatty acid synthase, animal type: FASN1.
24. trans-Tetradec-2-enoyl-[acp] <=> Tetradecanoyl-[acp]. Tetradecanoyl-[acp] + NADP+ <=> trans-Tetradec-2-enoyl-[acp] + NADPH + H+ (R04967, EC 2.3.1.85, 1.3.1.-). Catalysed by fatty acid synthase, animal type: FASN1; mitochondrial enoyl-[acyl-carrier protein] reductase / trans-2-enoyl-CoA reductase: 105566894.
25. Tetradecanoyl-[acp] + Malonyl-[acyl-carrier protein] => 3-Oxohexadecanoyl-[acp]. Tetradecanoyl-[acp] + Malonyl-[acyl-carrier protein] <=> 3-Oxohexadecanoyl-[acp] + CO2 + Acyl-carrier protein (R04968, EC 2.3.1.179, 2.3.1.85). Catalysed by fatty acid synthase, animal type: FASN1; 3-oxoacyl-[acyl-carrier-protein] synthase II: 105564863.
26. 3-Oxohexadecanoyl-[acp] <=> (3R)-3-Hydroxypalmitoyl-[acyl-carrier protein]. (3R)-3-Hydroxypalmitoyl-[acyl-carrier protein] + NADP+ <=> 3-Oxohexadecanoyl-[acp] + NADPH + H+ (R04543, EC 2.3.1.85). Catalysed by fatty acid synthase, animal type: FASN1.
27. (3R)-3-Hydroxypalmitoyl-[acyl-carrier protein] <=> trans-Hexadec-2-enoyl-[acp]. (3R)-3-Hydroxypalmitoyl-[acyl-carrier protein] <=> trans-Hexadec-2-enoyl-[acp] + H2O (R04544, EC 2.3.1.85). Catalysed by fatty acid synthase, animal type: FASN1.
28. trans-Hexadec-2-enoyl-[acp] <=> Hexadecanoyl-[acp]. Hexadecanoyl-[acp] + NADP+ <=> trans-Hexadec-2-enoyl-[acp] + NADPH + H+ (R04970, EC 2.3.1.85, 1.3.1.-). Catalysed by fatty acid synthase, animal type: FASN1; mitochondrial enoyl-[acyl-carrier protein] reductase / trans-2-enoyl-CoA reductase: 105566894.

Fatty acid biosynthesis, initiation (module M00082, complete in this genome)
1. Acetyl-CoA <=> Malonyl-CoA. ATP + Acetyl-CoA + HCO3- <=> ADP + Orthophosphate + Malonyl-CoA (R00742, EC 6.4.1.2). Catalysed by acetyl-CoA carboxylase / biotin carboxylase 1: ACC (105567333).
2. Malonyl-CoA => Malonyl-[acyl-carrier protein]. Malonyl-CoA + Acyl-carrier protein <=> CoA + Malonyl-[acyl-carrier protein] (R01626, EC 2.3.1.85). Catalysed by fatty acid synthase, animal type: FASN1.
3. From the substrate of step 1: Acetyl-CoA => Acetyl-[acyl-carrier protein]. Acetyl-CoA + Acyl-carrier protein <=> CoA + Acetyl-[acyl-carrier protein] (R01624, EC 2.3.1.85). Catalysed by fatty acid synthase, animal type: FASN1.
4. Acetyl-[acyl-carrier protein] + Malonyl-[acyl-carrier protein] => Acetoacetyl-[acp]. Reaction R04355 (FASN1, 105564863), as in step 1 of module M00083.

Further reactions
* Hexadecanoic acid => Palmitoyl-CoA. ATP + Hexadecanoic acid + CoA <=> AMP + Palmitoyl-CoA + Diphosphate (R01280, EC 6.2.1.3). Catalysed by long-chain-fatty-acid---CoA ligase: bgm (105565896).
* Acyl-[acyl-carrier protein] + Malonyl-[acyl-carrier protein] => 3-Oxoacyl-[acyl-carrier protein]. Acyl-[acyl-carrier protein] + Malonyl-[acyl-carrier protein] <=> 3-Oxoacyl-[acyl-carrier protein] + CO2 + Acyl-carrier protein (R02768, EC 2.3.1.179). Catalysed by 3-oxoacyl-[acyl-carrier-protein] synthase II: 105564863.
* trans-2,3-Dehydroacyl-[acyl-carrier protein] <=> Acyl-[acyl-carrier protein]. Acyl-[acyl-carrier protein] + NADP+ <=> trans-2,3-Dehydroacyl-[acyl-carrier protein] + NADPH + H+ (R01404, EC 1.3.1.-). Catalysed by fatty acid synthase, animal type: FASN1; mitochondrial enoyl-[acyl-carrier protein] reductase / trans-2-enoyl-CoA reductase: 105566894.
* Hexadecanoyl-[acp] + Malonyl-[acyl-carrier protein] => 3-Oxostearoyl-[acp]. Hexadecanoyl-[acp] + Malonyl-[acyl-carrier protein] <=> 3-Oxostearoyl-[acp] + Acyl-carrier protein + CO2 (R07762, EC 2.3.1.179). Catalysed by 3-oxoacyl-[acyl-carrier-protein] synthase II: 105564863.
* Tetradecanoyl-[acp] => Tetradecanoic acid. Tetradecanoyl-[acp] + H2O <=> Acyl-carrier protein + Tetradecanoic acid (R08159, EC 3.1.2.14). Catalysed by fatty acid synthase, animal type: FASN1.
* Hexadecanoyl-[acp] => Hexadecanoic acid. Hexadecanoyl-[acp] + H2O <=> Acyl-carrier protein + Hexadecanoic acid (R01706, EC 2.3.1.85). Catalysed by fatty acid synthase, animal type: FASN1.
* Malonyl-CoA + Acetyl-CoA => Long-chain fatty acid. Acetyl-CoA + n Malonyl-CoA + 2n NADPH + 2n H+ <=> Long-chain fatty acid + n CO2 + 2n NADP+ + (n+1) CoA + n H2O (R05188, EC 2.3.1.85). Catalysed by fatty acid synthase, animal type: FASN1.
* Long-chain fatty acid => Long-chain acyl-CoA. ATP + Long-chain fatty acid + CoA <=> AMP + Diphosphate + Long-chain acyl-CoA (R00390, EC 6.2.1.3). Catalysed by long-chain-fatty-acid---CoA ligase: bgm.

Other genes on the map
* 105562490: 17beta-estradiol 17-dehydrogenase / 3alpha(17beta)-hydroxysteroid dehydrogenase (NAD+) / 3-oxoacyl-[acyl-carrier protein] reductase alpha subunit [K13370; EC 1.1.1.62, 1.1.1.239]

Modules complete in this genome
* beta-Oxidation, acyl-CoA synthesis (M00086)
* Fatty acid biosynthesis, initiation (M00082)
* Fatty acid biosynthesis, elongation (M00083)
